5-methoxycarbonylmethyl-2-thiouridine-tRNA biosynthesis in Fusarium poae

Class: tRNA modification. Proteins placed by automatic annotation (unreviewed entries).

Member: molybdopterin synthase sulfurtransferase (EC 2.8.1.11); molybdopterin-synthase adenylyltransferase (EC 2.7.7.80). Genes: uba4 (FPOA_07122, A0A1B8AKD5)
  [molybdopterin-synthase sulfur-carrier protein]-C-terminal Gly-Gly-AMP + S-sulfanyl-L-cysteinyl-[cysteine desulfurase] + AH2 = [molybdopterin-synthase sulfur-carrier protein]-C-terminal-Gly-aminoethanethioate + L-cysteinyl-[cysteine desulfurase] + A + AMP + 2 H(+) [RHEA:48612]
  [molybdopterin-synthase sulfur-carrier protein]-C-terminal Gly-Gly + ATP + H(+) = [molybdopterin-synthase sulfur-carrier protein]-C-terminal Gly-Gly-AMP + diphosphate [RHEA:43616]
Member: tRNA carboxymethyluridine synthase (EC 2.3.1.311). Genes: FPOA_02079 (A0A1B8B5Y5)
  uridine(34) in tRNA + acetyl-CoA + S-adenosyl-L-methionine + H2O = 5-(carboxymethyl)uridine(34) in tRNA + 5'-deoxyadenosine + L-methionine + CoA + 2 H(+) [RHEA:61020]
Other members. Genes: FPOA_10316 (A0A1B8ADN8), URM1 (FPOA_10317, A0A1B8ADP3), NCS2 (FPOA_07442, A0A1B8AKL4), FPOA_07642 (A0A1B8ALT6), NCS6 (FPOA_04140, A0A1B8ASX8), FPOA_04339 (A0A1B8ATU3), FPOA_06150 (A0A1B8AZ10), FPOA_06241 (A0A1B8AZ80)
